Pathway: Mismatch repair - Neorickettsia risticii
KEGG pathway nri03430
Organism: Neorickettsia risticii (Prokaryotes > Bacteria > Alphaproteobacteria > Neorickettsia)
Derived from the reference map by orthology, which does not show that the pathway is active here.
Class: Genetic Information Processing > Replication and repair

Genes:
mutS (NRI_0328): DNA mismatch repair protein MutS [K03555]
NRI_0581: DNA mismatch repair protein, MutL/HexB family [K03572]
NRI_0343: DNA helicase II, UvrD/Rep family, N-terminal fragment [K03657; EC 5.6.2.4]
NRI_0344: DNA helicase II, UvrD/Rep family, C-terminal fragment [K03657; EC 5.6.2.4]
recJ (NRI_0690): single-stranded-DNA-specific exonuclease RecJ [K07462; EC 3.1.-.-]
NRI_0731: single-strand binding protein [K03111]
NRI_0163: DNA polymerase III subunit alpha [K02337; EC 2.7.7.7]
dnaN (NRI_0166): DNA polymerase III, beta subunit [K02338; EC 2.7.7.7]
dnaX (NRI_0465): DNA polymerase III, subunits gamma and tau [K02343; EC 2.7.7.7]
NRI_0361: conserved hypothetical protein [K02341; EC 2.7.7.7]
dnaQ (NRI_0445): DNA polymerase III, epsilon subunit [K02342; EC 2.7.7.7]
ligA (NRI_0473): DNA ligase, NAD-dependent [K01972; EC 6.5.1.2]
